# Exopolysaccharide biosynthesis - Streptomyces davaonensis
KEGG pathway sdv00543
Organism: Streptomyces davaonensis (Prokaryotes > Bacteria > Actinomycetota > Streptomyces)
Derived from the reference map by orthology, which does not show that the pathway is active here.
Class: Metabolism > Glycan biosynthesis and metabolism

## Genes
* BN159_3046: transferase [K02851; EC 2.7.8.33, 2.7.8.35]
* BN159_4255: putative glycosyltransferase [K02851; EC 2.7.8.33, 2.7.8.35]
